A KEGG organism pathway
Organism: Pukyongiella litopenaei (Prokaryotes > Bacteria > Alphaproteobacteria > Pukyongiella)
The steps and any description are KEGG's general ones. This genome's genes are matched to them by orthology.

Genes:
* mfd (C6Y53_17825): transcription-repair coupling factor [K03723; EC 5.6.2.4]
* uvrA (C6Y53_16070): excinuclease ABC subunit UvrA [K03701]
* uvrB (C6Y53_04925): excinuclease ABC subunit UvrB [K03702]
* uvrC (C6Y53_12020): excinuclease ABC subunit UvrC [K03703]
* C6Y53_02805: AAA family ATPase [K03657; EC 5.6.2.4]
* polA (C6Y53_04205): DNA polymerase I [K02335; EC 2.7.7.7]
* ligA (C6Y53_16685): NAD-dependent DNA ligase LigA [K01972; EC 6.5.1.2]

This pathway is Nucleotide excision repair - Pukyongiella litopenaei.
KEGG pathway thas03420
Class: Genetic Information Processing > Replication and repair

Nucleotide excision repair (NER) is a mechanism to recognize and repair bulky DNA damage caused by compounds, environmental carcinogens, and exposure to UV-light. In humans hereditary defects in the NER pathway are linked to at least three diseases: xeroderma pigmentosum (XP), Cockayne syndrome (CS), and trichothiodystrophy (TTD). The repair of damaged DNA involves at least 30 polypeptides within two different sub-pathways of NER known as transcription-coupled repair (TCR-NER) and global genome repair (GGR-NER). TCR refers to the expedited repair of lesions located in the actively transcribed strand of genes by RNA polymerase II (RNAP II). In GGR-NER the first step of damage recognition involves XPC-hHR23B complex together with XPE complex (in prokaryotes, uvrAB complex). The following steps of GGR-NER and TCR-NER are similar.
